Organism: Tissierella pigra. Proteins placed by automatic annotation (unreviewed entries).

Member: 8-amino-7-oxononanoate synthase (EC 2.3.1.47). Genes: FYJ83_08795 (A0A6N7Y0K3)
  6-carboxyhexanoyl-[ACP] + L-alanine + H(+) = (8S)-8-amino-7-oxononanoate + holo-[ACP] + CO2 [RHEA:42288]

Pathway: biotin biosynthesis (cofactor biosynthesis) in Tissierella pigra.
